AMP biosynthesis via de novo pathway in Dehalogenimonas formicexedens

Class: Purine metabolism. Proteins placed by automatic annotation (unreviewed entries).

Sub-pathway: AMP from IMP
Step 1 of 2: adenylosuccinate synthase (EC 6.3.4.4). Genes: purA (Dform_01204, A0A1P8F7S7)
  IMP + L-aspartate + GTP = N(6)-(1,2-dicarboxyethyl)-AMP + GDP + phosphate + 2 H(+) [RHEA:15753]
Step 2 of 2: adenylosuccinate lyase (EC 4.3.2.2). Genes: purB (Dform_00718, A0A1P8F6I0)
  (2S)-2-[5-amino-1-(5-phospho-beta-D-ribosyl)imidazole-4-carboxamido]succinate = 5-amino-1-(5-phospho-beta-D-ribosyl)imidazole-4-carboxamide + fumarate [RHEA:23920]
  N(6)-(1,2-dicarboxyethyl)-AMP = fumarate + AMP [RHEA:16853]
